A KEGG organism pathway
Organism: Mycobacterium vicinigordonae (Prokaryotes > Bacteria > Actinomycetota > Mycobacterium)
Genes are placed on KEGG's reference pathway by orthology. The organism may not use every step.

Genes
* htpG (H0P51_17985): molecular chaperone HtpG [K04079]
* H0P51_04815: tRNA-Met [K14230]
* H0P51_06825: tRNA-Met [K14230]
* H0P51_18140: tRNA-Ile [K14230]
* dnaK (H0P51_03400): molecular chaperone DnaK [K04043]
* groL (H0P51_03900): chaperonin GroEL [K04077; EC 5.6.1.7]
* groL (H0P51_05595): chaperonin GroEL [K04077; EC 5.6.1.7]

Name of this pathway: Integrated stress response (ISR) signaling pathway - Mycobacterium vicinigordonae
KEGG pathway mgor04156
Class: Cellular Processes > Cell growth and death
